Lipoprotein biosynthesis (signal peptide cleavage) in Candidatus Symbiobacter mobilis CR

Class: Protein modification. Proteins placed by automatic annotation (unreviewed entries).

Other members. Genes: lspA (Cenrod_0567, U5N5X2)
